PpGpp biosynthesis in Buttiauxella warmboldiae

Class: Purine metabolism. Proteins placed by automatic annotation (unreviewed entries).

Sub-pathway: ppGpp from GDP
Step 1 of 1: guanosine-3',5'-bis(diphosphate) 3'-diphosphatase (EC 3.1.7.2). Genes: EHN07_19015 (A0A3N5D4V5)
  guanosine 3',5'-bis(diphosphate) + H2O = GDP + diphosphate + H(+) [RHEA:14253]

Sub-pathway: ppGpp from GTP
Step 2 of 2: guanosine-5'-triphosphate,3'-diphosphate diphosphatase (EC 3.6.1.40). Genes: gppA (EHN07_13590, A0A3N5E1Q2)
  guanosine 3'-diphosphate 5'-triphosphate + H2O = guanosine 3',5'-bis(diphosphate) + phosphate + H(+) [RHEA:13073]
